Menaquinone biosynthesis in Eurystomus gularis

Class: Quinol/quinone metabolism. Proteins placed by automatic annotation (unreviewed entries).

Member: 4-hydroxybenzoate polyprenyltransferase (EC 2.5.1.39). Genes: Ubiad1 (EURGUL_R03310, A0A7L4CX42)
  menadiol + (2E,6E,10E)-geranylgeranyl diphosphate = menaquinol-4 + diphosphate [RHEA:74083]
  all-trans-decaprenyl diphosphate + 4-hydroxybenzoate = 4-hydroxy-3-(all-trans-decaprenyl)benzoate + diphosphate [RHEA:44564]
